Organism: Ignavigranum ruoffiae CPL 242382-20, genome GCF_023195815.2 (Bacilli); 2 of 10 orthologous groups of one pathway present.

- MetC, Cystathionine gamma-synthase (COG0626; EC 2.5.1.48): M0R79_RS06335 (WP_310795405.1, 396 aa)
  O-succinyl-L-homoserine + L-cysteine = L,L-cystathionine + succinate + H(+)
- MetK, S-adenosylmethionine synthetase (COG0192; EC 2.5.1.6): M0R79_RS03585 (WP_248416404.1, 396 aa)
  L-methionine + ATP + H2O = S-adenosyl-L-methionine + phosphate + diphosphate
Not found in this genome: ThrA (COG0460), MetA (COG1897), MET2 (COG2021), MET17 (COG2873), MetE (COG0620), MetH1 (COG0646), MetH2 (COG1410), MetK2 (COG1812)

Pathway or system: Methionine biosynthesis.
